Modestobacter sp. L9-4
======================

Carbohydrate-active enzymes of this genome, by CAZy family (locus or protein name [GenBank protein]).
Taxonomy ID: 2851567
Lineage: cellular organisms; Bacteria; Bacillati; Actinomycetota; Actinomycetes; Geodermatophilales; Geodermatophilaceae; Modestobacter; unclassified Modestobacter
Glycoside Hydrolases (GH) in 52 proteins; GlycosylTransferases (GT) in 61 proteins; Carbohydrate Esterases (CE) in 4 proteins; Carbohydrate-Binding Modules (CBM) in 12 proteins

GH1 (3): KUM42_15475 [QXG75226.1]; KUM42_17420 [QXG75566.1]; KUM42_12480 [QXG74693.1]
GH3 (6): KUM42_01455 [QXG76269.1]; KUM42_08450 [QXG77515.1]; KUM42_11815 [QXG74578.1]; KUM42_00170 [QXG76038.1]; KUM42_15160 [QXG75168.1]; KUM42_01265 [QXG76235.1]
GH5 (1): KUM42_11470 [QXG74518.1]
GH6 (2): KUM42_15235 [QXG75183.1]; KUM42_12465 [QXG74690.1]
GH10 (3): KUM42_01370 [QXG76255.1]; KUM42_08330 [QXG77494.1]; KUM42_09435 [QXG77691.1]
GH13 (7): KUM42_05520 [QXG76990.1]; KUM42_08700 [QXG77561.1]; KUM42_02780 (TreY) [QXG76496.1]; KUM42_05525 (TreS) [QXG76991.1]; KUM42_02280 [QXG76411.1]; KUM42_16790 [QXG78068.1]; KUM42_17535 [QXG75587.1]
GH15 (2): KUM42_02710 [QXG76483.1]; KUM42_04175 [QXG76757.1]
GH23 (1): KUM42_14505 [QXG75046.1]
GH25 (1): KUM42_16325 [QXG75378.1]
GH26 (2): KUM42_15245 [QXG75185.1]; KUM42_14825 [QXG75106.1]
GH33 (1): KUM42_16090 [QXG75334.1]
GH43 (1): KUM42_06565 [QXG77175.1]
GH43+CBM35+CBM35 (1): KUM42_12910 [QXG74768.1]
GH55 (1): KUM42_16625 [QXG75431.1]
GH63 (1): KUM42_15615 [QXG75252.1]
GH65 (1): KUM42_00470 [QXG76094.1]
GH77 (1): KUM42_19605 (MalQ) [QXG75940.1]
GH114 (1): KUM42_05700 [QXG77024.1]
GH178 (1): KUM42_03305 [QXG76595.1]
GH184 (1): KUM42_15050 [QXG75147.1]
GHnc (5): KUM42_03905 [QXG76710.1]; KUM42_02150 [QXG77816.1]; KUM42_12105 [QXG74630.1]; KUM42_12470 [QXG74691.1]; KUM42_15975 [QXG75314.1]
GHnc+CBM50 (1): KUM42_02785 [QXG76497.1]
GT1 (1): KUM42_01445 [QXG76268.1]
GT2 (22): KUM42_02480 [QXG76443.1]; KUM42_09590 [QXG77719.1]; KUM42_05965 [QXG77071.1]; KUM42_06590 [QXG77180.1]; KUM42_03310 [QXG76596.1]; KUM42_08205 [QXG77475.1]; KUM42_06480 [QXG77159.1]; KUM42_06505 [QXG77164.1]; KUM42_03315 [QXG76597.1]; KUM42_06500 [QXG77163.1]; KUM42_14180 [QXG74986.1]; KUM42_19935 [QXG76001.1]; KUM42_12070 [QXG74623.1]; KUM42_15230 [QXG75182.1]; KUM42_19685 [QXG75956.1]; KUM42_13040 [QXG74792.1]; KUM42_14135 [QXG74977.1]; KUM42_18430 [QXG75742.1]; KUM42_12320 [QXG74666.1]; KUM42_18520 [QXG75760.1]; KUM42_12075 [QXG74624.1]; KUM42_15370 [QXG75206.1]
GT4 (19): KUM42_09170 [QXG77641.1]; KUM42_09660 [QXG77731.1]; KUM42_12160 (fragment) [QXG77987.1]; KUM42_07780 (MshA) [QXG77394.1]; KUM42_03295 [QXG76593.1]; KUM42_14145 [QXG74979.1]; KUM42_15215 (GlgA) [QXG75179.1]; KUM42_14115 [QXG74973.1]; KUM42_12100 [QXG74629.1]; KUM42_19950 [QXG76004.1]; KUM42_12335 [QXG74668.1]; KUM42_13030 [QXG74790.1]; KUM42_12095 [QXG74628.1]; KUM42_12185 [QXG74645.1]; KUM42_19090 [QXG75848.1]; KUM42_19940 [QXG76002.1]; KUM42_18260 [QXG75715.1]; KUM42_14105 [QXG74971.1]; KUM42_00095 [QXG76025.1]
GT9 (3): KUM42_12325 [QXG77992.1]; KUM42_19945 [QXG76003.1]; KUM42_12350 [QXG74671.1]
GT20 (1): KUM42_10015 [QXG74265.1]
GT28 (1): KUM42_18595 (MurG) [QXG78105.1]
GT35 (1): KUM42_05515 (GlgP) [QXG76989.1]
GT39 (1): KUM42_14015 [QXG74957.1]
GT51 (4): KUM42_03775 [QXG76684.1]; KUM42_10325 [QXG74316.1]; KUM42_12600 [QXG74715.1]; KUM42_12605 [QXG74716.1]
GT81 (1): KUM42_11980 [QXG74605.1]
GT85 (1): KUM42_06525 [QXG77167.1]
GT87 (1): KUM42_12565 [QXG74709.1]
GT94 (1): KUM42_14140 [QXG74978.1]
GT119 (2): KUM42_18590 (FtsW) [QXG75771.1]; KUM42_10560 [QXG77960.1]
GTnc (2): KUM42_14575 [QXG75059.1]; KUM42_12330 [QXG74667.1]
CE4 (1): KUM42_17935 [QXG75656.1]
CE9 (1): KUM42_02945 [QXG76527.1]
CE14 (2): KUM42_14290 (McA) [QXG75005.1]; KUM42_15015 (MshB) [QXG75141.1]
CBM22+CBM22+GH10 (1): KUM42_01975 [QXG76356.1]
CBM32+CBM32+GH158+CBM32 (1): KUM42_08600 [QXG77543.1]
CBM32+CBM32+GH55 (1): KUM42_12295 [QXG74661.1]
CBM35+CBM35+CBM35+GH31 (1): KUM42_06155 [QXG77103.1]
CBM38+GH81+CBM32+CBM32 (1): KUM42_04440 [QXG76803.1]
CBM48+GH13 (3): KUM42_05505 (GlgX) [QXG76987.1]; KUM42_02790 (TreZ) [QXG76498.1]; KUM42_02775 (GlgX) [QXG76495.1]
CBM50 (1): KUM42_06305 [QXG77884.1]